AMP biosynthesis via salvage pathway in Thalassotalea mangrovi

Class: Purine metabolism. Proteins placed by automatic annotation (unreviewed entries).

Sub-pathway: AMP from ADP
Step 1 of 1: adenylate kinase (EC 2.7.4.3). Genes: adk (E8M12_12830, A0A4U1B445)
  AMP + ATP = 2 ADP [RHEA:12973]

Sub-pathway: AMP from adenine
Step 1 of 1: adenine phosphoribosyltransferase (EC 2.4.2.7). Genes: apt (E8M12_14675, A0A4U1B217)
  AMP + diphosphate = 5-phospho-alpha-D-ribose 1-diphosphate + adenine [RHEA:16609]
